A KEGG organism pathway
Organism: Enterobacter roggenkampii DSM 16690 (Prokaryotes > Bacteria > Enterobacteria > Enterobacter)
Derived from the reference map by orthology, which does not show that the pathway is active here.

Reaction sequence 1:
Step 1: UDP-N-acetyl-alpha-D-glucosamine => UDP-3-O-(3-hydroxytetradecanoyl)-N-acetylglucosamine. (3R)-3-Hydroxytetradecanoyl-[acyl-carrier protein] + UDP-N-acetyl-alpha-D-glucosamine <=> Acyl-carrier protein + UDP-3-O-(3-hydroxytetradecanoyl)-N-acetylglucosamine (R04567, EC 2.3.1.129). Catalysed by UDP-N-acetylglucosamine acyltransferase: BFV67_03915.
Step 2: UDP-3-O-(3-hydroxytetradecanoyl)-N-acetylglucosamine => UDP-3-O-(3-hydroxytetradecanoyl)-D-glucosamine. UDP-3-O-(3-hydroxytetradecanoyl)-N-acetylglucosamine + H2O <=> UDP-3-O-(3-hydroxytetradecanoyl)-D-glucosamine + Acetate (R04587, EC 3.5.1.108). Catalysed by UDP-3-O-[3-hydroxymyristoyl] N-acetylglucosamine deacetylase: BFV67_03530.
Step 3: UDP-3-O-(3-hydroxytetradecanoyl)-D-glucosamine => UDP-2,3-bis(3-hydroxytetradecanoyl)glucosamine. UDP-3-O-(3-hydroxytetradecanoyl)-D-glucosamine + (3R)-3-Hydroxytetradecanoyl-[acyl-carrier protein] <=> UDP-2,3-bis(3-hydroxytetradecanoyl)glucosamine + Acyl-carrier protein (R04550, EC 2.3.1.191). Catalysed by UDP-3-O-[3-hydroxymyristoyl] glucosamine N-acyltransferase: BFV67_03905.
Step 4: UDP-2,3-bis(3-hydroxytetradecanoyl)glucosamine => Lipid X. UDP-2,3-bis(3-hydroxytetradecanoyl)glucosamine + H2O <=> UMP + Lipid X (R04549, EC 3.6.1.54). Catalysed by UDP-2,3-diacylglucosamine hydrolase: BFV67_05070.
Step 5: UDP-2,3-bis(3-hydroxytetradecanoyl)glucosamine + Lipid X => Lipid A disaccharide. UDP-2,3-bis(3-hydroxytetradecanoyl)glucosamine + Lipid X <=> UDP + Lipid A disaccharide (R04606, EC 2.4.1.182). Catalysed by lipid-A-disaccharide synthase: BFV67_03920.
Step 6: Lipid A disaccharide => 2,3,2'3'-Tetrakis(3-hydroxytetradecanoyl)-D-glucosaminyl-1,6-beta-D-glucosamine 1,4'-bisphosphate. ATP + Lipid A disaccharide <=> ADP + 2,3,2'3'-Tetrakis(3-hydroxytetradecanoyl)-D-glucosaminyl-1,6-beta-D-glucosamine 1,4'-bisphosphate (R04657, EC 2.7.1.130). Catalysed by tetraacyldisaccharide 4'-kinase: BFV67_07220.
Step 7: 2,3,2'3'-Tetrakis(3-hydroxytetradecanoyl)-D-glucosaminyl-1,6-beta-D-glucosamine 1,4'-bisphosphate => 3-Deoxy-D-manno-octulosonyl-lipid IV(A). 2,3,2'3'-Tetrakis(3-hydroxytetradecanoyl)-D-glucosaminyl-1,6-beta-D-glucosamine 1,4'-bisphosphate + CMP-3-deoxy-D-manno-octulosonate <=> 3-Deoxy-D-manno-octulosonyl-lipid IV(A) + CMP (R04658, EC 2.4.99.12). Catalysed by 3-deoxy-D-manno-octulosonic-acid transferase: BFV67_00495.
Step 8: 3-Deoxy-D-manno-octulosonyl-lipid IV(A) => KDO2-lipid IVA. 3-Deoxy-D-manno-octulosonyl-lipid IV(A) + CMP-3-deoxy-D-manno-octulosonate <=> KDO2-lipid IVA + CMP (R05074, EC 2.4.99.13). Catalysed by 3-deoxy-D-manno-octulosonic-acid transferase: BFV67_00495.
Step 9: KDO2-lipid IVA => Lauroyl-KDO2-lipid IV(A). Dodecanoyl-[acyl-carrier protein] + KDO2-lipid IVA <=> Lauroyl-KDO2-lipid IV(A) + Acyl-carrier protein (R05146, EC 2.3.1.241). Catalysed by Kdo2-lipid IVA lauroyltransferase/acyltransferase: BFV67_07930, BFV67_11350.
Step 10: Lauroyl-KDO2-lipid IV(A) => KDO2-lipid A. Tetradecanoyl-[acp] + Lauroyl-KDO2-lipid IV(A) <=> KDO2-lipid A + Acyl-carrier protein (R05075, EC 2.3.1.243). Catalysed by lauroyl-Kdo2-lipid IVA myristoyltransferase: BFV67_13310.

Further reactions:
  1-Dephospho-KDO2-lipid A => 1-PEtN-KDO2-lipid A. Phosphatidylethanolamine + 1-Dephospho-KDO2-lipid A <=> Diacylglycerol + 1-PEtN-KDO2-lipid A (R12202, EC 2.7.8.43). Catalysed by lipid A ethanolaminephosphotransferase: BFV67_09080.
  Undecaprenyl phosphate alpha-L-Ara4N + 2,3,2'3'-Tetrakis(3-hydroxytetradecanoyl)-D-glucosaminyl-1,6-beta-D-glucosamine 1,4'-bisphosphate => Lipid IIA. Undecaprenyl phosphate alpha-L-Ara4N + 2,3,2'3'-Tetrakis(3-hydroxytetradecanoyl)-D-glucosaminyl-1,6-beta-D-glucosamine 1,4'-bisphosphate <=> Lipid IIA + di-trans,poly-cis-Undecaprenyl phosphate (R09773, EC 2.4.2.43). Catalysed by 4-amino-4-deoxy-L-arabinose transferase: BFV67_20780.
  Lipid IIA => Lipid IIB. Palmitoylphosphatidylcholine + Lipid IIA <=> 2-Acyl-sn-glycero-3-phosphocholine + Lipid IIB (R12206, EC 2.3.1.251). Catalysed by lipid IVA palmitoyltransferase: pagP (BFV67_05675).
  2,3,2'3'-Tetrakis(3-hydroxytetradecanoyl)-D-glucosaminyl-1,6-beta-D-glucosamine 1,4'-bisphosphate => Lipid IVB. Palmitoylphosphatidylcholine + 2,3,2'3'-Tetrakis(3-hydroxytetradecanoyl)-D-glucosaminyl-1,6-beta-D-glucosamine 1,4'-bisphosphate <=> 2-Acyl-sn-glycero-3-phosphocholine + Lipid IVB (R12187, EC 2.3.1.251). Catalysed by lipid IVA palmitoyltransferase: pagP.
  Undecaprenyl phosphate alpha-L-Ara4N + Lipid IVB => Lipid IIB. Undecaprenyl phosphate alpha-L-Ara4N + Lipid IVB <=> Lipid IIB + di-trans,poly-cis-Undecaprenyl phosphate (R12207, EC 2.4.2.43). Catalysed by 4-amino-4-deoxy-L-arabinose transferase: BFV67_20780.
  Deacyl-lipid IVA => Deacyl-lipid IVB. Palmitoylphosphatidylcholine + Deacyl-lipid IVA <=> 2-Acyl-sn-glycero-3-phosphocholine + Deacyl-lipid IVB (R12200, EC 2.3.1.251). Catalysed by lipid IVA palmitoyltransferase: pagP.
  KDO2-lipid IVA => (9Z)-Hexadec-9-enoyl-KDO2-lipid IV(A). Hexadecenoyl-[acyl-carrier protein] + KDO2-lipid IVA <=> (9Z)-Hexadec-9-enoyl-KDO2-lipid IV(A) + Acyl-carrier protein (R10906, EC 2.3.1.242). Catalysed by KDO2-lipid IV(A) palmitoleoyltransferase: BFV67_15785.
  (9Z)-Hexadec-9-enoyl-KDO2-lipid IV(A) => Palmitoleoyl-myristoyl-KDO2-lipid A. Tetradecanoyl-[acp] + (9Z)-Hexadec-9-enoyl-KDO2-lipid IV(A) <=> Palmitoleoyl-myristoyl-KDO2-lipid A + Acyl-carrier protein (R12197, EC 2.3.1.243). Catalysed by lauroyl-Kdo2-lipid IVA myristoyltransferase: BFV67_13310.
  Undecaprenyl phosphate alpha-L-Ara4N + KDO2-lipid A => alpha-Kdo-(2->4)-alpha-Kdo-(2->6)-[4-P-L-Ara4N]-lipid A. KDO2-lipid A + Undecaprenyl phosphate alpha-L-Ara4N <=> alpha-Kdo-(2->4)-alpha-Kdo-(2->6)-[4-P-L-Ara4N]-lipid A + di-trans,poly-cis-Undecaprenyl phosphate (R09781, EC 2.4.2.43). Catalysed by 4-amino-4-deoxy-L-arabinose transferase: BFV67_20780.
  KDO2-lipid A => KDO2-lipid A 1-diphosphate. di-trans,poly-cis-Undecaprenyl diphosphate + KDO2-lipid A <=> di-trans,poly-cis-Undecaprenyl phosphate + KDO2-lipid A 1-diphosphate (R11186, EC 2.7.4.29). Catalysed by Kdo2-lipid A phosphotransferase: BFV67_14730.
  KDO2-lipid A => PEtN-KDO2-lipid A. Phosphatidylethanolamine + KDO2-lipid A <=> 1,2-Diacyl-sn-glycerol + PEtN-KDO2-lipid A (R11204, EC 2.7.8.42). Catalysed by KDO II ethanolaminephosphotransferase: BFV67_00910.
  KDO2-lipid A => KDO2-lipid A 1-(2-aminoethyl diphosphate). Phosphatidylethanolamine + KDO2-lipid A <=> Diacylglycerol + KDO2-lipid A 1-(2-aminoethyl diphosphate) (R11555, EC 2.7.8.43). Catalysed by lipid A ethanolaminephosphotransferase: BFV67_09080.
  KDO2-lipid A 1-(2-aminoethyl diphosphate) => KDO2-lipid A 1,4'-bis(2-aminoethyl diphosphate). Phosphatidylethanolamine + KDO2-lipid A 1-(2-aminoethyl diphosphate) <=> Diacylglycerol + KDO2-lipid A 1,4'-bis(2-aminoethyl diphosphate) (R11557, EC 2.7.8.43). Catalysed by lipid A ethanolaminephosphotransferase: BFV67_09080.
  KDO2-lipid A => (S)-2-Hydroxymyristate-modified lipid A. KDO2-lipid A + 2-Oxoglutarate + Oxygen <=> (S)-2-Hydroxymyristate-modified lipid A + Succinate + CO2 (R12210, EC 1.14.11.-). Catalysed by beta-hydroxylase: BFV67_01665.
  KDO2-lipid A => C16-KDO2-lipid A. Palmitoylphosphatidylcholine + KDO2-lipid A <=> 2-Acyl-sn-glycero-3-phosphocholine + C16-KDO2-lipid A (R12211, EC 2.3.1.251). Catalysed by lipid IVA palmitoyltransferase: pagP.
  Octadecanoyl-[acyl-carrier protein] + H. pylori KDO2-lipid IVA <=> Stearoyl-KDO2-lipid IVA + Acyl-carrier protein (R12193, EC 2.3.1.-). Catalysed by Kdo2-lipid IVA lauroyltransferase/acyltransferase: BFV67_07930, BFV67_11350.
  3-Deoxy-D-manno-octulosonyl-lipid IV(A) + CMP-3-deoxy-D-manno-octulosonate <=> Di[3-deoxy-D-manno-octulosonyl]-lipid IV(A) + CMP (R06285, EC 2.4.99.13). Catalysed by 3-deoxy-D-manno-octulosonic-acid transferase: BFV67_00495.

Other genes on the map:
  BFV67_00535: lipopolysaccharide heptosyltransferase 1 [K02841; EC 2.4.99.23]
  BFV67_00540: ADP-heptose--LPS heptosyltransferase [K02843; EC 2.4.99.24]
  BFV67_00530: putative lipopolysaccharide heptosyltransferase III [K02849; EC 2.4.99.25]
  BFV67_00510: glycosyltransferase [K19354; EC 2.4.1.-]
  BFV67_00525: glycosyl transferase family 1 [K02844; EC 2.4.1.-]

The pathway described above: Lipopolysaccharide biosynthesis - Enterobacter roggenkampii DSM 16690
KEGG pathway ern00540
Class: Metabolism > Glycan biosynthesis and metabolism

Modules complete in this genome:
  KDO2-lipid A biosynthesis, Raetz pathway, LpxL-LpxM type (M00060)
